A KEGG organism pathway
Organism: Methylacidimicrobium sp. AP8 (Prokaryotes > Bacteria > Verrucomicrobiota > Methylacidimicrobium)
Genes are placed on KEGG's reference pathway by orthology. The organism may not use every step.

Reactions:
Benzoyl phosphate => Benzoate. Benzoyl phosphate + H2O <=> Benzoate + Orthophosphate (R01421, EC 3.6.1.7). Catalysed by acylphosphatase: acyP (MTHMO_2113).
Phenol => 4-Hydroxybenzoate. 4-Hydroxybenzoate <=> Phenol + CO2 (R01238, EC 4.1.1.61). Catalysed by flavin prenyltransferase: ubiX (MTHMO_2008).

This pathway is Aminobenzoate degradation - Methylacidimicrobium sp. AP8.
KEGG pathway meap00627
Class: Metabolism > Xenobiotics biodegradation and metabolism
